Pathway: Calcium signaling pathway - Lipotes vexillifer (Yangtze River dolphin)
KEGG pathway lve04020
Organism: Lipotes vexillifer (Yangtze River dolphin) (Eukaryotes > Animals > Mammals > Artiodactyla)
The steps and any description are KEGG's general ones. This genome's genes are matched to them by orthology.
Class: Environmental Information Processing > Signal transduction

Interactions and regulation (reference wiring, genes placed by orthology):
  SLC8A1/SLC8A2/103080144 [SLC8A] is linked to Sodium cation and Calcium cation (relation type not given).
  Calcium cation is linked to PLCD1/PLCD3/PLCD4 and MCU (relation type not given).
  PLCD1/PLCD3/PLCD4 is linked to ITPR1/ITPR2/ITPR3 via D-myo-Inositol 1,4,5-trisphosphate.
  PLCD1/PLCD3/PLCD4 is linked to PRKCA/PRKCB/PRKCG via Diacylglycerol.
  ITPR1/ITPR2/ITPR3 is linked to Calcium cation (relation type not given).
  PRKCA/PRKCB/PRKCG is linked to Calcium cation (relation type not given).
  CHRM1 group (CHRM1, CHRM3, CHRM5, ADRB1, ADRB2, ADRB3, DRD1, HRH2, HTR4, HTR5A, HTR6, HTR7, ADORA2A, ADORA2B, 103081045 [HTR5]) activates GNAS/GNAL/103085385 [GNAS].
  GNAS/GNAL/103085385 [GNAS] activates ADCY1 group (ADCY1, ADCY2, ADCY3, ADCY4, ADCY7, ADCY8, ADCY9).
  ADCY1 group is linked to PRKACA/PRKACB via 3',5'-Cyclic AMP.
  PRKACA/PRKACB inhibits PLN by phosphorylation.
  PLN inhibits ATP2A2/ATP2A3/ATP2A1.
  ATP2A2/ATP2A3/ATP2A1 is linked to Calcium cation (relation type not given).
  ATP2B2 group (ATP2B2, ATP2B1, ATP2B4, ATP2B3) is linked to Calcium cation (relation type not given).
  STIM1/STIM2 activates ORAI1/ORAI2/ORAI3.
  ORAI1/ORAI2/ORAI3 is linked to Calcium cation (relation type not given).
  ERLN inhibits ATP2A2/ATP2A3/ATP2A1.
  The complex of VDAC1/VDAC2/VDAC3 + PPIF + SLC25A31 group (SLC25A31, SLC25A4, SLC25A6, SLC25A5) is linked to Calcium cation (relation type not given).
  TNNC1/TNNC2 is linked to Calcium cation (relation type not given).
  CACNA1C group (CACNA1C, CACNA1D, CACNA1F, CACNA1S) is linked to Calcium cation (relation type not given).
  CACNA1C group activates RYR1/RYR2/RYR3.
  RYR1/RYR2/RYR3 is linked to Calcium cation (relation type not given).
  CACNA1A/CACNA1B/CACNA1E is linked to Calcium cation (relation type not given).
  CACNA1G/CACNA1H/CACNA1I is linked to Calcium cation (relation type not given).
  CHRNA7 group (CHRNA7, GRIN1, GRIN2A, GRIN2B, GRIN2C, GRIN2D, GRIN3A, GRIN3B, P2RX1, P2RX2, P2RX3, P2RX4, P2RX5, P2RX6, P2RX7) is linked to Calcium cation (relation type not given).
  HRC binds TRDN.
  HRC binds ATP2A2/ATP2A3/ATP2A1.
  PHKG1 group (PHKG1, PHKG2, PHKA2, PHKA1, PHKB) binds CALML4 group (CALML4, CALML5, CALML6, CALM1, CALM2, CALM3, 103074541 [CALM]).
  CALML4 group activates MYLK4 group (MYLK4, MYLK2, MYLK3, MYLK), PDE1B/PDE1A/PDE1C and ADCY1/ADCY3/ADCY8.
  CALML4 group is linked to Calcium cation (relation type not given).
  CALML4 group binds NOS1/NOS2/NOS3.
  PPP3CC group (PPP3CC, PPP3CB, PPP3CA, PPP3R1, PPP3R2) binds CALML4 group.
  PPP3CC group activates NFATC1/NFATC2/NFATC4 and TFEB by dephosphorylation.
  CAMK1 group (CAMK1, CAMK1G, CAMK1D, CAMK2G, CAMK2B, CAMK2A, CAMK2D, CAMK4) binds CALML4 group.
  EGF group (EGF, TGFA, PDGFA, PDGFB, PDGFC, PDGFD, FGF1, FGF2, FGF8, FGF5, FGF18, FGF16, FGF6, FGF3, FGF10, FGF7, FGF22, FGF17, FGF4, FGF20, FGF9, FGF21, FGF23, VEGFA, VEGFB, VEGFC, VEGFD, NGF, HGF, MST1, GDNF, 103081170 [FGF19]) activates EGFR group (EGFR, ERBB2, ERBB3, ERBB4, PDGFRA, PDGFRB, FGFR1, FGFR2, FGFR3, FGFR4, FLT1, FLT4, KDR, NTRK1, NTRK3, MET, MST1R, RET, 103069787 [NTRK2]).
  EGFR group activates PLCG1/PLCG2.
  PLCG1/PLCG2 is linked to ITPR1/ITPR2/ITPR3 via D-myo-Inositol 1,4,5-trisphosphate.
  PLCG1/PLCG2 is linked to PRKCA/PRKCB/PRKCG via Diacylglycerol.
  F2R group (F2R, BDKRB1, BDKRB2, CHRM1, CHRM2, CHRM3, ADRA1A, ADRA1B, ADRA1D, HRH1, HTR2A, HTR2B, HTR2C, AGTR1, GRPR, CCKAR, CCKBR, CXCR4, EDNRA, EDNRB, NTSR1, TACR1, TACR2, TACR3, AVPR1A, AVPR1B, OXTR, LHCGR, PTGER1, PTGER3, PTGFR, TBXA2R, PTAFR, TRHR, LTB4R2, CYSLTR2, GRM1, GRM5) activates GNAQ group (GNAQ, GNA11, GNA14, GNA15).
  GNAQ group activates PLCB4 group (PLCB4, PLCB1, PLCB3, PLCB2).
  PLCB4 group is linked to ITPR1/ITPR2/ITPR3 via D-myo-Inositol 1,4,5-trisphosphate.
  PLCB4 group is linked to PRKCA/PRKCB/PRKCG via Diacylglycerol.
  103075075 [IGH]/103075361 [IGH] activates PLCG1/PLCG2.
  PLCE1 is linked to ITPR1/ITPR2/ITPR3 via D-myo-Inositol 1,4,5-trisphosphate.
  PLCE1 is linked to PRKCA/PRKCB/PRKCG via Diacylglycerol.
  PLCE1 is linked to 3',5'-Cyclic AMP (relation type not given).
  PLCZ1 is linked to ITPR1/ITPR2/ITPR3 via D-myo-Inositol 1,4,5-trisphosphate.
  PLCZ1 is linked to PRKCA/PRKCB/PRKCG via Diacylglycerol.
  CASQ1/CASQ2 binds the complex of TRDN + ASPH + RYR1/RYR2/RYR3.
  PTK2B is linked to Calcium cation (relation type not given).
  CD38 is linked to RYR1/RYR2/RYR3 via Cyclic ADP-ribose.
  CD38 is linked to ATP and NADH (relation type not given).
  CD38 is linked to TPCN1/TPCN2 via Nicotinic acid adenine dinucleotide phosphate.
  TPCN1/TPCN2 is linked to Calcium cation (relation type not given).
  SPHK1/SPHK2 is linked to Sphingosine 1-phosphate (relation type not given).
  1-Phosphatidyl-1D-myo-inositol 3,5-bisphosphate is linked to TPCN1/TPCN2 and MCOLN1/MCOLN2/MCOLN3 (relation type not given).
  MCOLN1/MCOLN2/MCOLN3 is linked to Calcium cation (relation type not given).
  ITPKA/ITPKB/ITPKC is linked to Calcium cation (relation type not given).

Genes:
  ASPH (103068515): aspartyl/asparaginyl beta-hydroxylase [K00476; EC 1.14.11.16]
  PHKG1 (103069260): phosphorylase b kinase gamma catalytic chain, skeletal muscle/heart isoform [K00871; EC 2.7.11.19]
  PHKG2 (103082932): phosphorylase b kinase gamma catalytic chain, liver/testis isoform [K00871; EC 2.7.11.19]
  MYLK4 (103077707): myosin light chain kinase family member 4 [K00907; EC 2.7.11.18]
  MYLK2 (103079981): myosin light chain kinase 2, skeletal/cardiac muscle [K00907; EC 2.7.11.18]
  MYLK3 (103083551): myosin light chain kinase 3 [K00907; EC 2.7.11.18]
  MYLK (103090456): myosin light chain kinase, smooth muscle isoform X1 [K00907; EC 2.7.11.18]
  ITPKA (103069291): inositol-trisphosphate 3-kinase A [K00911; EC 2.7.1.127]
  ITPKB (103072234): inositol-trisphosphate 3-kinase B [K00911; EC 2.7.1.127]
  ITPKC (103076007): inositol-trisphosphate 3-kinase C [K00911; EC 2.7.1.127]
  PLCG1 (103068930): 1-phosphatidylinositol 4,5-bisphosphate phosphodiesterase gamma-1 isoform X1 [K01116; EC 3.1.4.11]
  CD38 (103087769): ADP-ribosyl cyclase 1 [K01242; EC 3.2.2.6, 2.4.99.20]
  CALML4 (103072156): LOW QUALITY PROTEIN: calmodulin-like protein 4 [K02183]
  103074541: LOW QUALITY PROTEIN: calmodulin-like protein 1-like [K02183]
  CALML5 (103074817): calmodulin-like protein 5 [K02183]
  CALML6 (103079915): calmodulin-like protein 6 [K02183]
  CALM1 (103080762): calmodulin isoform X1 [K02183]
  CALM2 (103087479): calmodulin [K02183]
  CALM3 (103091655): calmodulin [K02183]
  NGF (103084220): beta-nerve growth factor [K02582]
  PRKCA (103073028): protein kinase C alpha type isoform X1 [K02677; EC 2.7.11.13]
  NTRK1 (103071756): high affinity nerve growth factor receptor isoform X1 [K03176; EC 2.7.10.1]
  F2R (103078013): proteinase-activated receptor 1 [K03914]
  BDKRB1 (103086124): B1 bradykinin receptor [K03915]
  BDKRB2 (103085840): B2 bradykinin receptor [K03916]
  CHRM1 (103070656): muscarinic acetylcholine receptor M1 isoform X1 [K04129]
  CHRM2 (103070593): muscarinic acetylcholine receptor M2 [K04130]
  CHRM3 (103069138): muscarinic acetylcholine receptor M3-like [K04131]
  CHRM5 (103077653): muscarinic acetylcholine receptor M5 [K04133]
  ADRA1A (103084741): alpha-1A adrenergic receptor [K04135]
  ADRA1B (103083430): alpha-1B adrenergic receptor [K04136]
  ADRA1D (103073579): alpha-1D adrenergic receptor [K04137]
  ADRB1 (103082012): beta-1 adrenergic receptor [K04141]
  ADRB2 (103071524): beta-2 adrenergic receptor [K04142]
  ADRB3 (103074465): LOW QUALITY PROTEIN: beta-3 adrenergic receptor [K04143]
  DRD1 (103077666): D(1A) dopamine receptor [K04144]
  HRH1 (103072476): histamine H1 receptor [K04149]
  HRH2 (103078220): histamine H2 receptor [K04150]
  HTR2A (103073903): 5-hydroxytryptamine receptor 2A [K04157]
  HTR2B (103080324): 5-hydroxytryptamine receptor 2B [K04157]
  HTR2C (103082384): 5-hydroxytryptamine receptor 2C [K04157]
  HTR4 (103070680): 5-hydroxytryptamine receptor 4 isoform X1 [K04160]
  HTR5A (103078848): 5-hydroxytryptamine receptor 5A [K04161]
  103081045: LOW QUALITY PROTEIN: 5-hydroxytryptamine receptor 5B-like [K04161]
  HTR6 (103073136): LOW QUALITY PROTEIN: 5-hydroxytryptamine receptor 6 [K04162]
  HTR7 (103075673): 5-hydroxytryptamine receptor 7 isoform X1 [K04163]
  AGTR1 (103090648): type-1 angiotensin II receptor [K04166]
  GRPR (103085021): gastrin-releasing peptide receptor [K04169]
  CXCR4 (103073013): c-X-C chemokine receptor type 4 [K04189]
  CCKAR (103077872): cholecystokinin receptor type A [K04194]
  CCKBR (103078567): gastrin\/cholecystokinin type B receptor isoform X1 [K04195]
  EDNRA (103068976): endothelin-1 receptor isoform X1 [K04197]
  EDNRB (103071062): endothelin B receptor [K04198]
  NTSR1 (103088395): neurotensin receptor type 1 [K04211]
  TACR1 (103078361): substance-P receptor [K04222]
  TACR2 (103090391): LOW QUALITY PROTEIN: substance-K receptor [K04223]
  TACR3 (103087337): neuromedin-K receptor [K04224]
  AVPR1A (103084102): vasopressin V1a receptor [K04226]
  AVPR1B (103079749): vasopressin V1b receptor [K04227]
  OXTR (103082873): oxytocin receptor [K04229]
  LHCGR (103091028): lutropin-choriogonadotropic hormone receptor isoform X1 [K04248]
  PTGER1 (103071905): prostaglandin E2 receptor EP1 subtype [K04258]
  PTGER3 (103075713): prostaglandin E2 receptor EP3 subtype isoform X1 [K04260]
  PTGFR (103081415): prostaglandin F2-alpha receptor isoform X1 [K04262]
  TBXA2R (103081517): thromboxane A2 receptor [K04264]
  ADORA2A (103076694): adenosine receptor A2a [K04266]
  ADORA2B (103078017): adenosine receptor A2b [K04267]
  PTAFR (103078859): platelet-activating factor receptor [K04279]
  TRHR (103080066): thyrotropin-releasing hormone receptor [K04282]
  LTB4R2 (103075220): LOW QUALITY PROTEIN: leukotriene B4 receptor 2 [K04297]
  CYSLTR2 (103070960): cysteinyl leukotriene receptor 2 [K04323]
  CACNA1A (103068318): voltage-dependent P/Q-type calcium channel subunit alpha-1A [K04344]
  PRKACA (103074112): cAMP-dependent protein kinase catalytic subunit alpha isoform X1 [K04345; EC 2.7.11.11]
  PRKACB (103077464): cAMP-dependent protein kinase catalytic subunit beta [K04345; EC 2.7.11.11]
  PPP3CC (103070526): serine/threonine-protein phosphatase 2B catalytic subunit gamma isoform isoform X1 [K04348; EC 3.1.3.16]
  PPP3CB (103088182): serine/threonine-protein phosphatase 2B catalytic subunit beta isoform isoform X1 [K04348; EC 3.1.3.16]
  PPP3CA (103090427): serine/threonine-protein phosphatase 2B catalytic subunit alpha isoform isoform X1 [K04348; EC 3.1.3.16]
  EGF (103073883): pro-epidermal growth factor isoform X1 [K04357]
  FGF8 (103069069): fibroblast growth factor 8 isoform X1 [K04358]
  FGF5 (103069327): fibroblast growth factor 5 [K04358]
  FGF18 (103071879): fibroblast growth factor 18 [K04358]
  FGF16 (103072981): fibroblast growth factor 16 [K04358]
  FGF6 (103077422): fibroblast growth factor 6 [K04358]
  FGF3 (103080890): LOW QUALITY PROTEIN: fibroblast growth factor 3 [K04358]
  FGF10 (103083967): fibroblast growth factor 10 [K04358]
  FGF7 (103086359): fibroblast growth factor 7 [K04358]
  FGF22 (103087751): LOW QUALITY PROTEIN: fibroblast growth factor 22 [K04358]
  FGF17 (103088257): fibroblast growth factor 17 isoform X1 [K04358]
  FGF4 (103090085): fibroblast growth factor 4 [K04358]
  FGF20 (103091027): fibroblast growth factor 20 [K04358]
  FGF9 (103091045): fibroblast growth factor 9 [K04358]
  PDGFA (103089216): platelet-derived growth factor subunit A [K04359]
  103069787: BDNF/NT-3 growth factors receptor-like isoform X1 [K04360; EC 2.7.10.1]
  EGFR (103071962): epidermal growth factor receptor isoform X1 [K04361; EC 2.7.10.1]
  FGFR1 (103069902): fibroblast growth factor receptor 1 isoform X1 [K04362; EC 2.7.10.1]
  PDGFRA (103071473): platelet-derived growth factor receptor alpha [K04363; EC 2.7.10.1]
  NFATC1 (103081110): nuclear factor of activated T-cells, cytoplasmic 1 [K04446]
  CAMK2G (103072903): calcium/calmodulin-dependent protein kinase type II subunit gamma [K04515; EC 2.7.11.17]
  CAMK2B (103075213): calcium/calmodulin-dependent protein kinase type II subunit beta isoform X1 [K04515; EC 2.7.11.17]
  CAMK2A (103081366): calcium/calmodulin-dependent protein kinase type II subunit alpha isoform X1 [K04515; EC 2.7.11.17]
  CAMK2D (103088458): LOW QUALITY PROTEIN: calcium/calmodulin-dependent protein kinase type II subunit delta [K04515; EC 2.7.11.17]
  GRM1 (103085587): metabotropic glutamate receptor 1 isoform X1 [K04603]
  GRM5 (103089884): metabotropic glutamate receptor 5 isoform X1 [K04604]
  103085385: guanine nucleotide-binding protein G(s) subunit alpha [K04632]
  GNAS (103089051): guanine nucleotide-binding protein G(s) subunit alpha isoforms XLas-like [K04632]
  GNAL (103070661): guanine nucleotide-binding protein G(olf) subunit alpha [K04633]
  GNAQ (103082420): guanine nucleotide-binding protein G(q) subunit alpha [K04634]
  GNA11 (103076924): guanine nucleotide-binding protein subunit alpha-11 [K04635]
  GNA14 (103082687): guanine nucleotide-binding protein subunit alpha-14 [K04636]
  GNA15 (103076648): guanine nucleotide-binding protein subunit alpha-15 [K04637]
  SPHK1 (103072023): sphingosine kinase 1 [K04718; EC 2.7.1.91]
  SPHK2 (103079519): sphingosine kinase 2 isoform X1 [K04718; EC 2.7.1.91]
  CHRNA7 (103084703): neuronal acetylcholine receptor subunit alpha-7-like [K04809]
  CACNA1B (103073411): voltage-dependent N-type calcium channel subunit alpha-1B [K04849]
  CACNA1C (103087340): voltage-dependent L-type calcium channel subunit alpha-1C isoform X1 [K04850]
  CACNA1D (103074544): voltage-dependent L-type calcium channel subunit alpha-1D isoform X1 [K04851]
  CACNA1E (103070069): voltage-dependent R-type calcium channel subunit alpha-1E isoform X1 [K04852]
  CACNA1F (103082192): voltage-dependent L-type calcium channel subunit alpha-1F isoform X1 [K04853]
  CACNA1G (103083354): voltage-dependent T-type calcium channel subunit alpha-1G isoform X1 [K04854]
  CACNA1H (103077803): LOW QUALITY PROTEIN: voltage-dependent T-type calcium channel subunit alpha-1H [K04855]
  CACNA1I (103068522): LOW QUALITY PROTEIN: voltage-dependent T-type calcium channel subunit alpha-1I [K04856]
  CACNA1S (103090575): voltage-dependent L-type calcium channel subunit alpha-1S [K04857]
  ITPR1 (103079294): inositol 1,4,5-trisphosphate receptor type 1 isoform X1 [K04958]
  ITPR2 (103078697): inositol 1,4,5-trisphosphate receptor type 2 [K04959]
  ITPR3 (103070387): inositol 1,4,5-trisphosphate receptor type 3 [K04960]
  RYR1 (103069357): ryanodine receptor 1 isoform X1 [K04961]
  RYR2 (103085414): ryanodine receptor 2-like [K04962]
  RYR3 (103087389): ryanodine receptor 3 [K04963]
  MCOLN1 (103086932): mucolipin 1 [K04992]
  MCOLN2 (103073309): mucolipin 2 [K04993]
  MCOLN3 (103073589): mucolipin 3 [K04994]
  ERBB2 (103075672): receptor tyrosine-protein kinase erbB-2 [K05083; EC 2.7.10.1]
  ERBB3 (103087241): receptor tyrosine-protein kinase erbB-3 [K05084; EC 2.7.10.1]
  ERBB4 (103078350): receptor tyrosine-protein kinase erbB-4-like isoform X1 [K05085; EC 2.7.10.1]
  PDGFRB (103082363): platelet-derived growth factor receptor beta isoform X1 [K05089; EC 2.7.10.1]
  FGFR2 (103090812): fibroblast growth factor receptor 2 isoform X1 [K05093; EC 2.7.10.1]
  FGFR3 (103086424): fibroblast growth factor receptor 3 isoform X1 [K05094; EC 2.7.10.1]
  FGFR4 (103078406): fibroblast growth factor receptor 4 isoform X1 [K05095; EC 2.7.10.1]
  FLT1 (103079754): vascular endothelial growth factor receptor 1 isoform X1 [K05096; EC 2.7.10.1]
  FLT4 (103074358): vascular endothelial growth factor receptor 3 [K05097; EC 2.7.10.1]
  KDR (103087802): vascular endothelial growth factor receptor 2 [K05098; EC 2.7.10.1]
  MET (103090984): hepatocyte growth factor receptor isoform X1 [K05099; EC 2.7.10.1]
  MST1R (103078509): macrophage-stimulating protein receptor [K05100; EC 2.7.10.1]
  NTRK3 (103073064): NT-3 growth factor receptor isoform X1 [K05101; EC 2.7.10.1]
  RET (103069161): proto-oncogene tyrosine-protein kinase receptor Ret [K05126; EC 2.7.10.1]
  GRIN1 (103085162): glutamate receptor ionotropic, NMDA 1 isoform X1 [K05208]
  GRIN2A (103091670): glutamate receptor ionotropic, NMDA 2A [K05209]
  GRIN2B (103082207): glutamate receptor ionotropic, NMDA 2B [K05210]
  GRIN2C (103086451): glutamate receptor ionotropic, NMDA 2C [K05211]
  GRIN2D (103076743): glutamate receptor ionotropic, NMDA 2D [K05212]
  GRIN3A (103079120): glutamate receptor ionotropic, NMDA 3A [K05213]
  GRIN3B (103086377): glutamate receptor ionotropic, NMDA 3B [K05214]
  P2RX1 (103075554): P2X purinoceptor 1 [K05215]
  P2RX2 (103075363): P2X purinoceptor 2 [K05216]
  P2RX3 (103069544): P2X purinoceptor 3 [K05217]
  P2RX4 (103091066): P2X purinoceptor 4 [K05218]
  P2RX5 (103074692): P2X purinoceptor 5 [K05219]
  P2RX7 (103091614): P2X purinoceptor 7 [K05220]
  P2RX6 (103079189): P2X purinoceptor 6 [K05221]
  VEGFA (103089095): vascular endothelial growth factor A isoform X1 [K05448]
  VEGFC (103074827): vascular endothelial growth factor C [K05449]
  VEGFD (103087133): vascular endothelial growth factor D [K05449]
  PDGFC (103076387): platelet-derived growth factor C [K05450]
  PDGFD (103085046): platelet-derived growth factor D-like isoform X1 [K05450]
  GDNF (103090480): glial cell line-derived neurotrophic factor isoform X1 [K05452]
  HGF (103079072): hepatocyte growth factor isoform X1 [K05460]
  SLC8A1 (103074445): sodium/calcium exchanger 1 isoform X1 [K05849]
  103080144: solute carrier family 8 (sodium/calcium exchanger) [K05849]
  SLC8A2 (103085990): sodium/calcium exchanger 2 [K05849]
  ATP2B2 (103070670): plasma membrane calcium-transporting ATPase 2 isoform X1 [K05850; EC 7.2.2.10]
  ATP2B1 (103078806): plasma membrane calcium-transporting ATPase 1 [K05850; EC 7.2.2.10]
  ATP2B4 (103085203): plasma membrane calcium-transporting ATPase 4 isoform X1 [K05850; EC 7.2.2.10]
  ATP2B3 (103088376): plasma membrane calcium-transporting ATPase 3 isoform X1 [K05850; EC 7.2.2.10]
  PLN (103081226): cardiac phospholamban [K05852]
  ATP2A2 (103068766): LOW QUALITY PROTEIN: sarcoplasmic/endoplasmic reticulum calcium ATPase 2 [K05853; EC 7.2.2.10]
  ATP2A3 (103074209): sarcoplasmic/endoplasmic reticulum calcium ATPase 3 isoform X1 [K05853; EC 7.2.2.10]
  ATP2A1 (103082480): sarcoplasmic/endoplasmic reticulum calcium ATPase 1 isoform X1 [K05853; EC 7.2.2.10]
  PLCD1 (103073047): 1-phosphatidylinositol 4,5-bisphosphate phosphodiesterase delta-1 [K05857; EC 3.1.4.11]
  PLCD3 (103080679): 1-phosphatidylinositol 4,5-bisphosphate phosphodiesterase delta-3 [K05857; EC 3.1.4.11]
  PLCD4 (103081712): 1-phosphatidylinositol 4,5-bisphosphate phosphodiesterase delta-4 [K05857; EC 3.1.4.11]
  PLCB4 (103078639): 1-phosphatidylinositol 4,5-bisphosphate phosphodiesterase beta-4 isoform X1 [K05858; EC 3.1.4.11]
  PLCB1 (103079287): 1-phosphatidylinositol 4,5-bisphosphate phosphodiesterase beta-1 isoform X1 [K05858; EC 3.1.4.11]
  PLCB3 (103083884): 1-phosphatidylinositol 4,5-bisphosphate phosphodiesterase beta-3 isoform X1 [K05858; EC 3.1.4.11]
  PLCB2 (103086280): 1-phosphatidylinositol 4,5-bisphosphate phosphodiesterase beta-2 [K05858; EC 3.1.4.11]
  PLCG2 (103070997): 1-phosphatidylinositol 4,5-bisphosphate phosphodiesterase gamma-2 isoform X1 [K05859; EC 3.1.4.11]
  PLCE1 (103080930): 1-phosphatidylinositol 4,5-bisphosphate phosphodiesterase epsilon-1 isoform X1 [K05860; EC 3.1.4.11]
  PLCZ1 (103075635): 1-phosphatidylinositol 4,5-bisphosphate phosphodiesterase zeta-1 [K05861; EC 3.1.4.11]
  VDAC1 (103073695): voltage-dependent anion-selective channel protein 1 isoform X1 [K05862]
  SLC25A31 (103068650): ADP/ATP translocase 4 [K05863]
  SLC25A4 (103075399): ADP/ATP translocase 1 [K05863]
  SLC25A6 (103083138): ADP/ATP translocase 3 [K05863]
  SLC25A5 (103091053): ADP/ATP translocase 2 [K05863]
  TNNC1 (103087809): troponin C, slow skeletal and cardiac muscles [K05865]
  CAMK4 (103081119): calcium/calmodulin-dependent protein kinase type IV [K05869; EC 2.7.11.17]
  PTK2B (103083166): protein-tyrosine kinase 2-beta isoform X1 [K05871; EC 2.7.10.2]
  PPP3R1 (103068473): calcineurin subunit B type 1 [K06268]
  PPP3R2 (103078845): LOW QUALITY PROTEIN: calcineurin subunit B type 2 [K06268]
  103075075: putative V-set and immunoglobulin domain-containing-like protein IGHV4OR15-8-like [K06856]
  103075361: putative V-set and immunoglobulin domain-containing-like protein IGHV4OR15-8-like [K06856]
  PHKA2 (103068320): phosphorylase kinase alpha/beta subunit [K07190]
  PHKA1 (103076951): phosphorylase kinase alpha/beta subunit [K07190]
  PHKB (103090723): phosphorylase kinase alpha/beta subunit [K07190]
  ADCY1 (103081539): adenylate cyclase type 1 [K08041; EC 4.6.1.1]
  ADCY2 (103084817): adenylate cyclase type 2 isoform X1 [K08042; EC 4.6.1.1]
  ADCY3 (103076182): adenylate cyclase type 3 [K08043; EC 4.6.1.1]
  ADCY4 (103075499): adenylate cyclase type 4 isoform X1 [K08044; EC 4.6.1.1]
  ADCY7 (103078677): adenylate cyclase type 7 [K08047; EC 4.6.1.1]
  ADCY8 (103085845): adenylate cyclase type 8 [K08048; EC 4.6.1.1]
  ADCY9 (103070451): adenylate cyclase type 9 [K08049; EC 4.6.1.1]
  TGFA (103076982): protransforming growth factor alpha [K08774]
  CAMK1 (103075255): calcium/calmodulin-dependent protein kinase type 1 [K08794; EC 2.7.11.17]
  CAMK1G (103087450): calcium/calmodulin-dependent protein kinase type 1G isoform X1 [K08794; EC 2.7.11.17]
  CAMK1D (103090123): calcium/calmodulin-dependent protein kinase type 1D [K08794; EC 2.7.11.17]
  PPIF (103085453): peptidyl-prolyl cis-trans isomerase F, mitochondrial [K09565; EC 5.2.1.8]
  TNNC2 (103089428): troponin C, skeletal muscle [K12042]
  NOS1 (103090138): nitric oxide synthase, brain [K13240; EC 1.14.13.39]
  NOS2 (103074308): nitric oxide synthase, inducible isoform X1 [K13241; EC 1.14.13.39]
  NOS3 (103087259): nitric oxide synthase, endothelial isoform X1 [K13242; EC 1.14.13.39]
  PDE1B (103073357): calcium/calmodulin-dependent 3',5'-cyclic nucleotide phosphodiesterase 1B isoform X1 [K13755; EC 3.1.4.17]
  PDE1A (103079610): calcium/calmodulin-dependent 3',5'-cyclic nucleotide phosphodiesterase 1A isoform X1 [K13755; EC 3.1.4.17]
  PDE1C (103089131): calcium/calmodulin-dependent 3',5'-cyclic nucleotide phosphodiesterase 1C isoform X1 [K13755; EC 3.1.4.17]
  TPCN2 (103090869): two pore calcium channel protein 2 [K14077]
  VDAC2 (103087514): voltage-dependent anion-selective channel protein 2 isoform X1 [K15040]
  VDAC3 (103087912): voltage-dependent anion-selective channel protein 3 isoform X1 [K15041]
  TFEB (103070209): transcription factor EB isoform X1 [K15590]
  ORAI1 (103088422): calcium release-activated calcium channel protein 1 [K16056]
  ORAI2 (103088250): calcium release-activated calcium channel protein 2 [K16057]
  ORAI3 (103080019): calcium release-activated calcium channel protein 3 [K16058]
  STIM1 (103085631): stromal interaction molecule 1 isoform X1 [K16059]
  VEGFB (103085446): vascular endothelial growth factor B isoform X1 [K16858]
  TPCN1 (103086226): two pore calcium channel protein 1 [K16896]
  NFATC2 (103083433): nuclear factor of activated T-cells, cytoplasmic 2 isoform X1 [K17332]
  NFATC4 (103075954): nuclear factor of activated T-cells, cytoplasmic 4 isoform X1 [K17334]
  PDGFB (103085145): platelet-derived growth factor subunit B isoform X1 [K17386]
  STIM2 (103078894): stromal interaction molecule 2 [K18196]
  FGF1 (103090095): fibroblast growth factor 1 isoform X1 [K18496]
  FGF2 (103090898): LOW QUALITY PROTEIN: fibroblast growth factor 2 [K18497]
  PRKCB (103090549): protein kinase C beta type isoform X1 [K19662; EC 2.7.11.13]
  PRKCG (103086653): protein kinase C gamma type [K19663; EC 2.7.11.13]
  MCU (103070730): calcium uniporter protein, mitochondrial [K20858]
  FGF23 (103074388): fibroblast growth factor 23 [K22428]
  FGF21 (103081969): fibroblast growth factor 21 [K22429]
  103081170: uncharacterized protein LOC103081170 [K22603]
  MST1 (103078307): hepatocyte growth factor-like protein [K23441]
  CASQ2 (103083125): calsequestrin 2 [K23445]
  TRDN (103078589): triadin [K23449]
  HRC (103088125): sarcoplasmic reticulum histidine-rich calcium-binding protein [K23450]
  CASQ1 (103074340): calsequestrin 1 [K23468]
  ERLN (103078461): endoregulin [K26468]
